Photosynthesis > photorespiration > hydroxypyruvate reductase activities > non-peroxisomal hydroxypyruvate reductase (HPR)
Cucumis sativus L., MapMan bin assignment (PLAZA 5.0)

Identifier: 1.3.6.2
Parent bin: Photosynthesis > photorespiration > hydroxypyruvate reductase activities

Genes assigned to this bin (7):
- CsaV3_3G009430
- CsaV3_7G033390
- CsaV3_3G009450
- CsaV3_3G009360
- CsaV3_3G009440
- CsaV3_7G033350
- CsaV3_7G033380
